MapMan bin: Protein modification > phosphorylation > CMGC protein kinase superfamily > CDK protein kinase families > protein kinase (CDK9)
Species: Oryza sativa ssp. japonica
Database: MapMan bin assignment (PLAZA 5.0)
Identifier: 18.4.3.1.8
Parent bin: Protein modification > phosphorylation > CMGC protein kinase superfamily > CDK protein kinase families

Genes assigned to this bin (6):
- LOC107278170 (probable serine/threonine-protein kinase At1g54610)
- LOC4325730 (probable serine/threonine-protein kinase At1g54610)
- LOC4329683 (probable serine/threonine-protein kinase At1g54610)
- LOC4343794 (protein IMPAIRED IN BABA-INDUCED STERILITY 1)
- LOC4352620 (probable serine/threonine-protein kinase At1g54610)
- Orysa
